Organism: Aquilegia oxysepala
Source: MapMan bin assignment (PLAZA 5.0)

Genes assigned to this bin (1):
- Aqoxy1G00525

MapMan bin: Amino acid metabolism > biosynthesis > serine family > non-photorespiratory serine > phosphoserine aminotransferase
Identifier: 4.1.4.1.2
Parent bin: Amino acid metabolism > biosynthesis > serine family > non-photorespiratory serine
